Organism: Lotus japonicus
Source: PlantRegMap
Method: promoter motif matches that lie in conserved elements or pass the FunTFBS conservation filter

Targets with a functional binding site (FunTFBS) (46):
Lj0g3v0022029, Lj0g3v0034829, Lj0g3v0042469, Lj0g3v0043519, Lj0g3v0062979, Lj0g3v0072839, Lj0g3v0089129, Lj0g3v0164189, Lj0g3v0211939, Lj0g3v0257459, Lj0g3v0273429, Lj0g3v0275489, Lj0g3v0295779, Lj0g3v0298859, Lj0g3v0299869, Lj0g3v0354609, Lj1g3v1290380, Lj1g3v1383090, Lj1g3v1697890, Lj1g3v1931330, Lj1g3v2809200, Lj1g3v3329640, Lj1g3v4578870, Lj1g3v4753110, Lj1g3v4753130,
Lj2g3v1068910, Lj2g3v1326390, Lj2g3v1670840, Lj2g3v2537520, Lj2g3v2688000, Lj2g3v3121040, Lj3g3v2172630, Lj3g3v2576120, Lj4g3v0299420, Lj4g3v0451060, Lj4g3v0506930, Lj4g3v2689670, Lj4g3v2754230, Lj5g3v0466010, Lj5g3v0466020, Lj5g3v0528870, Lj5g3v1853230, Lj6g3v0326340, Lj6g3v0647470, Lj6g3v1629500, Lj6g3v1903460

Targets with a motif in a conserved element (382):
Lj1g3v4328790, Lj1g3v4129300, Lj0g3v0118549, Lj5g3v0109890, Lj0g3v0036499, Lj3g3v1075080, Lj3g3v0797390, Lj3g3v2477660, Lj0g3v0343959, Lj6g3v0607160, Ljchlorog3v0003230, Lj0g3v0338809, Lj5g3v0998700, Lj3g3v2769370, Lj0g3v0062469, Lj1g3v4764980, Lj0g3v0339899, Lj2g3v3339370, Lj0g3v0139149, Lj0g3v0078899, Lj5g3v1014890, Lj2g3v0740620, Lj4g3v0462410, Lj2g3v3058500, Lj1g3v4446670,
Lj0g3v0277399, Lj0g3v0313199, Lj0g3v0303579, Lj0g3v0351199, Lj5g3v0855840, Lj1g3v4764990, Lj0g3v0270549, Lj3g3v0235160, Lj5g3v0616180, Lj2g3v2001990, Lj0g3v0036519, Lj0g3v0313189, Lj4g3v2139390, Lj4g3v1273690, Lj0g3v0332829, Lj1g3v4215500, Lj4g3v1539400, Lj6g3v2272080, Lj6g3v1318490, Lj0g3v0057939, Lj1g3v3407660, Lj6g3v0607170, Lj0g3v0354009, Lj0g3v0346109, Lj5g3v0962970,
Lj1g3v2822730, Lj0g3v0349639, Lj5g3v0369980, Lj0g3v0346909, Lj0g3v0330099, Lj4g3v2775590, Lj0g3v0226649, Lj0g3v0320139, Lj0g3v0089139, Lj4g3v1332900, Lj0g3v0309379, Lj1g3v1930230, Lj0g3v0292289, Lj0g3v0339549, Lj5g3v1017050, Lj6g3v0378000, Lj3g3v3241050, Lj1g3v1112780, Lj0g3v0311099, Lj0g3v0007839, Lj1g3v4830330, Lj5g3v1498100, Lj4g3v2820240, Lj6g3v0669970, Lj0g3v0302459,
Lj0g3v0289349, Lj0g3v0364319, Lj0g3v0291279, Lj0g3v0343969, Lj0g3v0322239, Lj0g3v0294379, Lj1g3v4495350, Lj0g3v0324889, Lj0g3v0292009, Lj0g3v0169669, Lj0g3v0363599, Lj4g3v2139360, Lj0g3v0351869, Lj0g3v0308449, Lj4g3v1321030, Lj0g3v0352719, Lj0g3v0351539, Lj1g3v4752520, Lj0g3v0353189, Lj2g3v3111020, Lj0g3v0095129, Lj0g3v0318819, Lj0g3v0290929, Lj0g3v0244259, Lj0g3v0357749,
Lj3g3v1476910, Lj1g3v2822690, Lj1g3v4764680.2, Lj0g3v0078179, Lj0g3v0357049, Lj4g3v1273670, Lj0g3v0355719, Lj0g3v0326689, Lj0g3v0305589, Lj0g3v0319169, Lj0g3v0103599, Lj0g3v0354289, Lj0g3v0352759, Lj0g3v0353929, Lj0g3v0338779, Lj0g3v0292159, Lj0g3v0322909, Lj5g3v0308900, Lj0g3v0318809, Lj4g3v2310330, Lj0g3v0295739, Lj0g3v0219219, Lj0g3v0332819, Lj0g3v0350519, Lj3g3v0420610,
Lj1g3v5060400, Lj0g3v0139359, Lj0g3v0300419, Lj0g3v0309629, Lj0g3v0270569, Lj5g3v0855860, Ljmitog3v0000780, Lj1g3v3330460, Lj2g3v0483880, Lj0g3v0024989, Lj0g3v0345949, Lj0g3v0346079, Lj2g3v2292680, Lj0g3v0299729, Lj0g3v0161679, Lj1g3v4579120, Lj0g3v0296089, Lj6g3v1995790, Lj0g3v0188269, Lj0g3v0357779, Lj1g3v4450300, Lj4g3v1983380, Lj1g3v2392230, Lj0g3v0319469, Lj3g3v2210410,
Lj4g3v0385880, Lj0g3v0306799, Lj0g3v0293239, Lj0g3v0357819, Lj6g3v1065820, Lj0g3v0352919, Lj0g3v0304929, Lj1g3v2822700, Lj6g3v1318530, Lj0g3v0339539, Lj0g3v0356259, Lj0g3v0340539, Lj0g3v0291929, Lj4g3v2705910, Ljmitog3v0000350, Lj0g3v0292299, Lj3g3v3006420, Lj1g3v4290130, Lj1g3v4446680, Lj0g3v0227399, Lj0g3v0337289, Lj0g3v0353499, Lj0g3v0310859, Lj1g3v3102660, Lj0g3v0347429,
Lj5g3v2179650, Lj6g3v2258880, Lj0g3v0160189, Lj0g3v0331839, Lj0g3v0361049, Lj4g3v2215240, Lj1g3v2098320, Lj5g3v1003480, Lj0g3v0339819, Lj0g3v0329049, Lj1g3v2822660, Lj4g3v0473620, Lj1g3v4081470, Lj1g3v0117730, Lj0g3v0244249, Lj0g3v0090069, Lj0g3v0358839, Lj4g3v2120570, Lj4g3v2139380, Lj0g3v0361579, Lj0g3v0354669, Lj0g3v0362949, Lj1g3v4226910, Lj0g3v0331719, Lj0g3v0352459,
Lj4g3v0654490, Lj0g3v0291029, Lj0g3v0361059, Lj0g3v0057929, Lj0g3v0111219, Lj1g3v3217950, Lj0g3v0354639, Lj0g3v0317139, Lj0g3v0162459, Lj6g3v0927430, Lj5g3v0308940, Lj4g3v2192520, Lj4g3v2215580, Lj0g3v0319159, Lj2g3v1988800, Lj3g3v0323220, Lj0g3v0051019, Lj0g3v0299199, Lj0g3v0256639, Lj1g3v4579440, Lj0g3v0355739, Lj0g3v0364309, Lj1g3v3975180, Lj0g3v0161989, Lj0g3v0314959,
Lj0g3v0354459, Lj1g3v4752510, Lj0g3v0297329, Lj0g3v0346039, Lj6g3v1918180, Lj0g3v0362219, Lj0g3v0363259, Ljchlorog3v0003450, Lj1g3v3690340, Lj0g3v0133859, Lj6g3v1318500, Lj1g3v4830320, Lj0g3v0340009, Lj0g3v0332779, Lj4g3v2192540, Lj0g3v0364299, Lj6g3v2171830, Lj0g3v0346379, Lj4g3v0445590, Lj0g3v0309199, Lj6g3v2272070, Lj1g3v4765040, Lj0g3v0320799, Lj5g3v1206590, Lj3g3v1664570,
Lj0g3v0169659, Lj5g3v0875720, Lj5g3v1003490, Lj3g3v3201030, Lj0g3v0294059, Lj0g3v0135169, Lj0g3v0304219, Lj0g3v0352929, Lj3g3v2172640, Lj0g3v0331699, Lj0g3v0361699, Lj1g3v4863050, Lj1g3v1787560, Lj0g3v0305649, Lj0g3v0291079, Lj6g3v0776080, Lj6g3v1901370, Lj0g3v0304879, Lj0g3v0356309, Lj3g3v1896450, Lj0g3v0319919, Lj0g3v0078879, Lj0g3v0083019, Lj0g3v0138769, Lj0g3v0315129,
Lj0g3v0360359, Lj0g3v0105559, Lj4g3v2819910, Lj6g3v1067120, Lj4g3v3002800, Lj3g3v3315970, Ljchlorog3v0013480, Lj0g3v0360409, Lj0g3v0308689, Lj0g3v0332789, Lj5g3v0998710, Lj0g3v0352769, Lj3g3v2320500, Lj5g3v2056280, Lj0g3v0330739, Lj3g3v3752060, Lj0g3v0338789, Lj1g3v3116580, Lj0g3v0017019, Lj0g3v0261999, Lj0g3v0298009, Lj2g3v2051160, Lj3g3v0235150, Lj0g3v0351469, Lj5g3v0998720,
Lj1g3v1381010, Lj1g3v4446660, Ljchlorog3v0013190, Lj0g3v0328799, Lj1g3v5032350, Lj0g3v0297819, Lj0g3v0140899, Lj0g3v0091289, Lj1g3v2096210, Lj0g3v0270539, Lj0g3v0302909, Lj3g3v0719780, Lj0g3v0350309, Lj3g3v2577170, Lj0g3v0273679, Lj0g3v0024329, Lj4g3v1585900, Lj2g3v1014320, Lj0g3v0050979, Lj0g3v0345099, Lj5g3v1264010, Lj0g3v0362749, Lj1g3v4835140, Lj4g3v2139420, Lj0g3v0012049,
Lj0g3v0364249, Lj1g3v4765050, Lj0g3v0319899, Lj2g3v2002010, Lj0g3v0326379, Lj0g3v0331019, Lj0g3v0303589, Lj0g3v0101719, Lj0g3v0352269, Lj0g3v0340899, Lj0g3v0017029, Lj6g3v1929390, Lj0g3v0311019, Lj0g3v0309179, Lj1g3v4316360, Lj0g3v0146879, Lj0g3v0361969, Lj0g3v0214719, Lj0g3v0348569, Lj0g3v0055369, Lj0g3v0305869, Lj0g3v0111229, Lj0g3v0326809, Lj0g3v0172489, Lj0g3v0322119,
Lj1g3v1788080, Lj0g3v0345139, Lj0g3v0332769, Lj0g3v0192109, Lj0g3v0335139, Lj1g3v3330250, Lj3g3v0668970, Lj4g3v0998920, Lj0g3v0358609, Lj0g3v0332809, Lj6g3v2258870, Lj0g3v0242709, Lj0g3v0305659, Lj0g3v0364229, Lj1g3v0626400, Lj6g3v1318470, Lj0g3v0074079, Lj2g3v1536280, Lj0g3v0360349, Lj0g3v0018229, Lj0g3v0140969, Lj0g3v0319429, Lj5g3v0308960, Lj4g3v0153790, Lj0g3v0212579,
Lj0g3v0358169, Lj0g3v0306099, Lj0g3v0235549, Lj0g3v0267649, Lj3g3v0614800, Lj1g3v5038150, Lj3g3v3082350

Regulon: Lj4g3v2468440 targets
